Glycogen metabolism in Aleadryas rufinucha

Class: Glycan biosynthesis. Proteins placed by automatic annotation (unreviewed entries).

Other members. Genes: Phka2 (ALERUF_R00151, A0A7K8HF40), Phkb (ALERUF_R00277, A0A7K8HI85), Phka1 (ALERUF_R03563, A0A7K8I1I6)
